# Serpinb3c
Organism: Mus musculus (translated from human by orthology)
Identifier: A2RSF9

Regulation collected from pathway and interaction resources:
Signalling regulators without a cited paper, each activates Serpinb3c: Il2, Twist1 [Wang]
Signalling regulators without a cited paper, each inhibits Serpinb3c: Krt19, Scgb1a1 [Wang]
Etv4 induces transcription of Serpinb3c [ExTRI, NTNU.Curated; PMID 15350549]
Jun (Transcription factor Jun) induces transcription of Serpinb3c [NTNU.Curated; PMID 2365694]
Nr3c1 (Glucocorticoid receptor) induces transcription of Serpinb3c [ExTRI, NTNU.Curated; PMID 9458711]
Binding partners, no direction known: Ctsk [HPRD, SPIKE; PMID 9548757, 16189514]; Ctss [HPRD, SPIKE; PMID 10852705, 9548757, 16189514]